# C5-Branched dibasic acid metabolism - Burkholderia cepacia DDS 7H-2
KEGG pathway bced00660
Organism: Burkholderia cepacia DDS 7H-2 (Prokaryotes > Bacteria > Betaproteobacteria > Burkholderia)
Derived from the reference map by orthology, which does not show that the pathway is active here.
Class: Metabolism > Carbohydrate metabolism

## Isoleucine biosynthesis, pyruvate => 2-oxobutanoate (module M00535, partly present)
1) Pyruvate => (R)-2-Methylmalate. Reaction R07399. No gene is listed for this step.
2) (R)-2-Methylmalate <=> 2-Methylmaleate. (R)-2-Methylmalate <=> 2-Methylmaleate + H2O (R03896, EC 4.2.1.35). Catalysed by 3-isopropylmalate/(R)-2-methylmalate dehydratase large subunit: leuC (DM42_4103); 3-isopropylmalate/(R)-2-methylmalate dehydratase small subunit: leuD (DM42_4102).
3) 2-Methylmaleate <=> D-erythro-3-Methylmalate. 2-Methylmaleate + H2O <=> D-erythro-3-Methylmalate (R03898, EC 4.2.1.35). Catalysed by 3-isopropylmalate/(R)-2-methylmalate dehydratase large subunit: leuC; 3-isopropylmalate/(R)-2-methylmalate dehydratase small subunit: leuD.
4) D-erythro-3-Methylmalate <=> 2-Oxobutanoate. 2-Oxobutanoate + CO2 + NADH + H+ <=> D-erythro-3-Methylmalate + NAD+ (R00994, EC 1.1.1.85). Catalysed by 3-isopropylmalate dehydrogenase: leuB (DM42_4101).

## Further reactions
- Pyruvate => Parapyruvate. Parapyruvate <=> 2 Pyruvate (R00008, EC 4.1.3.17). Catalysed by 4-hydroxy-4-methyl-2-oxoglutarate aldolase: ligK (DM42_7333).
- Pyruvate => (S)-2-Acetolactate. (S)-2-Acetolactate + CO2 <=> 2 Pyruvate (R00226, EC 2.2.1.6). Catalysed by acetolactate synthase I/II/III large subunit: DM42_1639, ilvB (DM42_2797), DM42_4269, DM42_6104; acetolactate synthase I/III small subunit: ilvN (DM42_2798).
- Itaconate <=> Itaconyl-CoA. ATP + Itaconate + CoA <=> ADP + Orthophosphate + Itaconyl-CoA (R02404, EC 6.2.1.5). Catalysed by succinyl-CoA synthetase alpha subunit: sucD (DM42_2424); succinyl-CoA synthetase beta subunit: sucC (DM42_2423).
- Itaconyl-CoA <=> Itaconate. Succinyl-CoA + Itaconate <=> Succinate + Itaconyl-CoA (R02407, EC 2.8.3.-). Catalysed by itaconate CoA-transferase: DM42_6392.
- (S)-2-Methylmalate <=> (3S)-Citramalyl-CoA. Succinyl-CoA + (S)-2-Methylmalate <=> Succinate + (3S)-Citramalyl-CoA (R03154, EC 2.8.3.22). Catalysed by itaconate CoA-transferase: DM42_6392.
